One subsystem of AGORA2 Enterobacter ludwigii UW5, a genome-scale metabolic model of Enterobacter ludwigii UW5, version 2.01: 397 reactions (part 2 of 2).

- Glycylphenylalanine [extracellular space] <=> Glycylphenylalanine [periplasm]. Glycylphenylalanine diffusion extracellular to periplasm, no gene assigned.
- ATP [cytosol] + Glycylphenylalanine [periplasm] + Water [cytosol] => ADP [cytosol] + Glycylphenylalanine [cytosol] + proton [cytosol] + hydrogenphosphate [cytosol]. Glycyl-L-phenylalanine transport via ABC system, periplasmatic, no gene assigned.
- Glycylproline [extracellular space] <=> Glycylproline [periplasm]. Glycylproline diffusion extracellular to periplasm, no gene assigned.
- ATP [cytosol] + Glycylproline [periplasm] + Water [cytosol] => ADP [cytosol] + Glycylproline [cytosol] + proton [cytosol] + hydrogenphosphate [cytosol]. Glycyl-L-proline transport via ABC system, periplasmatic, no gene assigned.
- Glycyl-L-tyrosine [extracellular space] <=> Glycyl-L-tyrosine [periplasm]. Glycyl-L-tyrosine diffusion extracellular to periplasm, no gene assigned.
- ATP [cytosol] + Glycyl-L-tyrosine [periplasm] + Water [cytosol] => ADP [cytosol] + Glycyl-L-tyrosine [cytosol] + proton [cytosol] + hydrogenphosphate [cytosol]. Glycyl-L-tyrosine transport via ABC system, periplasmatic, no gene assigned.
- Glycine [extracellular space] <=> Glycine [periplasm]. Glycine diffusion extracellular to periplasm, no gene assigned.
- Glycine [periplasm] + proton [periplasm] <=> Glycine [cytosol] + proton [cytosol]. Glycine Reversible Transport via Proton Symport, periplasmatic, no gene assigned.
- Guanosine [extracellular space] <=> Guanosine [periplasm]. Guanosine diffusion extracellular to periplasm, no gene assigned.
- Guanosine [periplasm] + proton [periplasm] <=> Guanosine [cytosol] + proton [cytosol]. Guanosine Transport in via Proton Symport Reversible, periplasmatic, no gene assigned.
- Water [extracellular space] <=> Water [periplasm]. Water diffusion extracellular to periplasm, no gene assigned.
- Water [periplasm] <=> Water [cytosol]. H2O Transport via Diffusion, periplasmatic, no gene assigned.
- Hexadecanoate (n-C16:0) [extracellular space] <=> Hexadecanoate (n-C16:0) [periplasm]. Hexadecanoate (n-C16:0) diffusion extracellular to periplasm, no gene assigned.
- proton [periplasm] + Hexadecanoate (n-C16:0) [periplasm] => proton [cytosol] + Hexadecanoate (n-C16:0) [cytosol]. Hexadecanoate transport via proton symport, periplasmatic, no gene assigned.
- hexanesulfonate [extracellular space] <=> hexanesulfonate [periplasm]. hexanesulfonate diffusion extracellular to periplasm, no gene assigned.
- ATP [cytosol] + Water [cytosol] + hexanesulfonate [periplasm] => ADP [cytosol] + proton [cytosol] + hexanesulfonate [cytosol] + hydrogenphosphate [cytosol]. hexanesulfonate transport via ABC system, periplasmatic, no gene assigned.
- ATP [cytosol] + Water [cytosol] + Hg2+ [cytosol] => ADP [cytosol] + proton [cytosol] + Hg2+ [periplasm] + hydrogenphosphate [cytosol]. Mercury (Hg+2) ABC transporter, periplasmatic, no gene assigned.
- Hg2+ [extracellular space] <=> Hg2+ [periplasm]. Hg2+ diffusion extracellular to periplasm, no gene assigned.
- L-histidine [extracellular space] <=> L-histidine [periplasm]. L-histidine diffusion extracellular to periplasm, no gene assigned.
- ATP [cytosol] + Water [cytosol] + L-histidine [periplasm] => ADP [cytosol] + proton [cytosol] + L-histidine [cytosol] + hydrogenphosphate [cytosol]. L-histidine transport via ABC system, periplasmatic (EC 3.6.3.21), no gene assigned.
- Hypoxanthine [extracellular space] <=> Hypoxanthine [periplasm]. Hypoxanthine diffusion extracellular to periplasm, no gene assigned.
- Hypoxanthine [periplasm] => Hypoxanthine [cytosol]. Hypoxanthine transport irreversible, periplasmatic, no gene assigned.
- proton [extracellular space] <=> proton [periplasm]. proton diffusion extracellular to periplasm, no gene assigned.
- L-isoleucine [extracellular space] <=> L-isoleucine [periplasm]. L-isoleucine diffusion extracellular to periplasm, no gene assigned.
- ATP [cytosol] + Water [cytosol] + L-isoleucine [periplasm] => ADP [cytosol] + proton [cytosol] + L-isoleucine [cytosol] + hydrogenphosphate [cytosol]. L-isoleucine transport via ABC system, periplasmatic, no gene assigned.
- proton [periplasm] + L-isoleucine [periplasm] <=> proton [cytosol] + L-isoleucine [cytosol]. L-isoleucine reversible transport via proton symport, periplasmatic, no gene assigned.
- myo-inositol [extracellular space] <=> myo-inositol [periplasm]. myo-inositol diffusion extracellular to periplasm, no gene assigned.
- proton [periplasm] + myo-inositol [periplasm] <=> proton [cytosol] + myo-inositol [cytosol]. Transport of Inositol via Proton Symport, periplasmatic, no gene assigned.
- Inosine [extracellular space] <=> Inosine [periplasm]. Inosine diffusion extracellular to periplasm, no gene assigned.
- proton [periplasm] + Inosine [periplasm] <=> proton [cytosol] + Inosine [cytosol]. Inosine Transport in via Proton Symport, Reversible, periplasmatic, no gene assigned.
- Isethionic acid [extracellular space] <=> Isethionic acid [periplasm]. Isethionic acid diffusion extracellular to periplasm, no gene assigned.
- ATP [cytosol] + Water [cytosol] + Isethionic acid [periplasm] => ADP [cytosol] + proton [cytosol] + Isethionic acid [cytosol] + hydrogenphosphate [cytosol]. isethionate transport via ABC system, periplasmatic, no gene assigned.
- potassium [extracellular space] <=> potassium [periplasm]. potassium diffusion extracellular to periplasm, no gene assigned.
- potassium [periplasm] <=> potassium [cytosol]. potassium transport via uniport reversible (facilitated diffusion), periplasmatic, no gene assigned.
- proton [periplasm] + potassium [cytosol] => proton [cytosol] + potassium [periplasm]. potassium proton antiporter irreversible, periplasmatic, no gene assigned.
- D-lactate [extracellular space] <=> D-lactate [periplasm]. D-lactate diffusion extracellular to periplasm, no gene assigned.
- proton [periplasm] + D-lactate [periplasm] <=> proton [cytosol] + D-lactate [cytosol]. D-Lactate Transport via Proton Symport, periplasmatic, no gene assigned.
- L-lactate [extracellular space] <=> L-lactate [periplasm]. L-lactate diffusion extracellular to periplasm, no gene assigned.
- proton [periplasm] + L-lactate [periplasm] <=> proton [cytosol] + L-lactate [cytosol]. L-Lactate Reversible Transport via Proton Symport, periplasmatic, no gene assigned.
- Lactose [extracellular space] <=> Lactose [periplasm]. Lactose diffusion extracellular to periplasm, no gene assigned.
- ATP [cytosol] + Water [cytosol] + Lactose [periplasm] => ADP [cytosol] + proton [cytosol] + Lactose [cytosol] + hydrogenphosphate [cytosol]. lactose transport via ABC system (import), periplasmatic, no gene assigned.
- proton [periplasm] + Lactose [periplasm] <=> proton [cytosol] + Lactose [cytosol]. Lactose transport via proton symport, periplasmatic, no gene assigned.
- L-cysteate(1-) [extracellular space] <=> L-cysteate(1-) [periplasm]. L-cysteate(1-) diffusion extracellular to periplasm, no gene assigned.
- L-cysteate(1-) [periplasm] + ATP [cytosol] + Water [cytosol] => L-cysteate(1-) [cytosol] + ADP [cytosol] + proton [cytosol] + hydrogenphosphate [cytosol]. L-cysteate transport via ABC system, periplasmatic, no gene assigned.
- L-leucine [extracellular space] <=> L-leucine [periplasm]. L-leucine diffusion extracellular to periplasm, no gene assigned.
- ATP [cytosol] + Water [cytosol] + L-leucine [periplasm] => ADP [cytosol] + proton [cytosol] + L-leucine [cytosol] + hydrogenphosphate [cytosol]. L-leucine transport via ABC system, periplasmatic, no gene assigned.
- proton [periplasm] + L-leucine [periplasm] <=> proton [cytosol] + L-leucine [cytosol]. L-leucine reversible transport via proton symport, periplasmatic, no gene assigned.
- L-lysine [extracellular space] <=> L-lysine [periplasm]. L-lysine diffusion extracellular to periplasm, no gene assigned.
- ATP [cytosol] + Water [cytosol] + L-lysine [periplasm] => ADP [cytosol] + proton [cytosol] + L-lysine [cytosol] + hydrogenphosphate [cytosol]. L-lysine transport via ABC system, periplasmatic (EC 3.6.3.21), no gene assigned.
- proton [periplasm] + L-lysine [periplasm] <=> proton [cytosol] + L-lysine [cytosol]. L-lysine reversible transport via proton symport, periplasmatic, no gene assigned.
- proton [periplasm] + L-lysine [cytosol] => proton [cytosol] + L-lysine [periplasm]. L-lysine transport out via proton antiport (cytoplasm to extracellular), periplasmatic, no gene assigned.
- Maltohexaose [extracellular space] <=> Maltohexaose [periplasm]. Maltohexaose diffusion extracellular to periplasm, no gene assigned.
- ATP [cytosol] + Water [cytosol] + Maltohexaose [periplasm] => ADP [cytosol] + proton [cytosol] + Maltohexaose [cytosol] + hydrogenphosphate [cytosol]. maltohexaose transport via ABC system, periplasmatic, no gene assigned.
- maltotriose [extracellular space] <=> maltotriose [periplasm]. maltotriose diffusion extracellular to periplasm, no gene assigned.
- ATP [cytosol] + Water [cytosol] + maltotriose [periplasm] => ADP [cytosol] + proton [cytosol] + maltotriose [cytosol] + hydrogenphosphate [cytosol]. Maltotriose transport via ABC system, periplasmatic (EC 3.6.3), no gene assigned.
- Maltose [extracellular space] <=> Maltose [periplasm]. Maltose diffusion extracellular to periplasm, no gene assigned.
- ATP [cytosol] + Water [cytosol] + Maltose [periplasm] => ADP [cytosol] + proton [cytosol] + Maltose [cytosol] + hydrogenphosphate [cytosol]. maltose transport via ABC system, periplasmatic (EC 3.6.3.19), no gene assigned.
- Maltose [periplasm] + Phosphoenolpyruvate [cytosol] => Maltose 6-phosphate [cytosol] + Pyruvate [cytosol]. maltose transport via PEP:Pyr PTS, periplasmatic, no gene assigned.
- L-malate [extracellular space] <=> L-malate [periplasm]. (S)-malate(2-) diffusion extracellular to periplasm, no gene assigned.
- 2 proton [periplasm] + L-malate [periplasm] => 2 proton [cytosol] + L-malate [cytosol]. Malate transport via proton symport (2 H), periplasmatic, no gene assigned.
- proton [periplasm] + L-malate [periplasm] <=> proton [cytosol] + L-malate [cytosol]. L-malate reversible transport via proton symport, periplasmatic, no gene assigned.
- D-Mannose 6-phosphate [extracellular space] <=> D-Mannose 6-phosphate [periplasm]. D-Mannose 6-phosphate diffusion extracellular to periplasm, no gene assigned.
- D-Mannose 6-phosphate [periplasm] + 2 hydrogenphosphate [cytosol] => D-Mannose 6-phosphate [cytosol] + 2 hydrogenphosphate [periplasm]. Mannose-6-phosphate transport via phosphate antiport, periplasmatic, no gene assigned.
- mannotriose (beta-1,4) [extracellular space] <=> mannotriose (beta-1,4) [periplasm]. mannotriose (beta-1,4) diffusion extracellular to periplasm, no gene assigned.
- ATP [cytosol] + Water [cytosol] + mannotriose (beta-1,4) [periplasm] => ADP [cytosol] + proton [cytosol] + mannotriose (beta-1,4) [cytosol] + hydrogenphosphate [cytosol]. mannotriose transport via ABC transporter, periplasmatic, no gene assigned.
- D-Mannose [extracellular space] <=> D-Mannose [periplasm]. D-Mannose diffusion extracellular to periplasm, no gene assigned.
- ATP [cytosol] + Water [cytosol] + D-Mannose [periplasm] => ADP [cytosol] + proton [cytosol] + D-Mannose [cytosol] + hydrogenphosphate [cytosol]. mannose transport via ABC transporter, periplasmatic, no gene assigned.
- D-Mannose [periplasm] + Phosphoenolpyruvate [cytosol] => D-Mannose 6-phosphate [cytosol] + Pyruvate [cytosol]. D-mannose transport via PEP:Pyr PTS, periplasmatic, no gene assigned.
- Melibiose [extracellular space] <=> Melibiose [periplasm]. Melibiose diffusion extracellular to periplasm, no gene assigned.
- ATP [cytosol] + Water [cytosol] + Melibiose [periplasm] => ADP [cytosol] + proton [cytosol] + Melibiose [cytosol] + hydrogenphosphate [cytosol]. melibiose transport via ABC system (import), periplasmatic, no gene assigned.
- L-methionyl-L-alanine [extracellular space] <=> L-methionyl-L-alanine [periplasm]. L-methionyl-L-alanine diffusion extracellular to periplasm, no gene assigned.
- ATP [cytosol] + Water [cytosol] + L-methionyl-L-alanine [periplasm] => ADP [cytosol] + proton [cytosol] + L-methionyl-L-alanine [cytosol] + hydrogenphosphate [cytosol]. L-methionyl-L-alanine transport via ABC system, periplasmatic, no gene assigned.
- L-methionine-R-sulfoxide [extracellular space] <=> L-methionine-R-sulfoxide [periplasm]. L-methionine-R-sulfoxide diffusion extracellular to periplasm, no gene assigned.
- ATP [cytosol] + Water [cytosol] + L-methionine-R-sulfoxide [periplasm] => ADP [cytosol] + proton [cytosol] + L-methionine-R-sulfoxide [cytosol] + hydrogenphosphate [cytosol]. L-methionine R-oxide transport via ABC system, periplasmatic, no gene assigned.
- L-Methionine Sulfoxide [extracellular space] <=> L-Methionine Sulfoxide [periplasm]. L-Methionine Sulfoxide diffusion extracellular to periplasm, no gene assigned.
- ATP [cytosol] + Water [cytosol] + L-Methionine Sulfoxide [periplasm] => ADP [cytosol] + proton [cytosol] + L-Methionine Sulfoxide [cytosol] + hydrogenphosphate [cytosol]. L-methionine S-oxide transport via ABC system, periplasmatic, no gene assigned.
- D-Methionine [extracellular space] <=> D-Methionine [periplasm]. D-Methionine diffusion extracellular to periplasm, no gene assigned.
- ATP [cytosol] + Water [cytosol] + D-Methionine [periplasm] => ADP [cytosol] + proton [cytosol] + D-Methionine [cytosol] + hydrogenphosphate [cytosol]. D-methionine transport via ABC system, periplasmatic, no gene assigned.
- L-methionine [extracellular space] <=> L-methionine [periplasm]. L-methionine diffusion extracellular to periplasm, no gene assigned.
- ATP [cytosol] + Water [cytosol] + L-methionine [periplasm] => ADP [cytosol] + proton [cytosol] + L-methionine [cytosol] + hydrogenphosphate [cytosol]. L-methionine transport via ABC system, periplasmatic, no gene assigned.
- magnesium [extracellular space] <=> magnesium [periplasm]. magnesium diffusion extracellular to periplasm, no gene assigned.
- ATP [cytosol] + Water [cytosol] + magnesium [periplasm] => ADP [cytosol] + proton [cytosol] + magnesium [cytosol] + hydrogenphosphate [cytosol]. magnesium transport via ABC system, periplasmatic, no gene assigned.
- magnesium [cytosol] <=> magnesium [periplasm]. magnesium transport in/out via permease (no H+), periplasmatic, no gene assigned.
- Mn2+ [extracellular space] <=> Mn2+ [periplasm]. Mn2+ diffusion extracellular to periplasm, no gene assigned.
- proton [periplasm] + Mn2+ [periplasm] => proton [cytosol] + Mn2+ [cytosol]. manganese transport in via proton symport, periplasmatic, no gene assigned.
- D-Mannitol [extracellular space] <=> D-Mannitol [periplasm]. D-Mannitol diffusion extracellular to periplasm, no gene assigned.
- D-Mannitol [periplasm] + Phosphoenolpyruvate [cytosol] => D-Mannitol 1-phosphate [cytosol] + Pyruvate [cytosol]. mannitol transport via PEP:Pyr PTS, periplasmatic, no gene assigned.
- 3-(n-Morpholino)Propanesulfonic Acid [extracellular space] <=> 3-(n-Morpholino)Propanesulfonic Acid [periplasm]. 3-(n-Morpholino)Propanesulfonic Acid diffusion extracellular to periplasm, no gene assigned.
- ATP [cytosol] + Water [cytosol] + 3-(n-Morpholino)Propanesulfonic Acid [periplasm] => ADP [cytosol] + proton [cytosol] + 3-(n-Morpholino)Propanesulfonic Acid [cytosol] + hydrogenphosphate [cytosol]. MOPS transport via ABC system, periplasmatic, no gene assigned.
- methanesulfonate [extracellular space] <=> methanesulfonate [periplasm]. methanesulfonate diffusion extracellular to periplasm, no gene assigned.
- ATP [cytosol] + Water [cytosol] + methanesulfonate [periplasm] => ADP [cytosol] + proton [cytosol] + methanesulfonate [cytosol] + hydrogenphosphate [cytosol]. methanesulfonate transport via ABC system (periplasm), periplasmatic, no gene assigned.
- Sodium [extracellular space] <=> Sodium [periplasm]. Sodium diffusion extracellular to periplasm, no gene assigned.
- proton [periplasm] + Sodium [cytosol] <=> proton [cytosol] + Sodium [periplasm]. Sodium Proton Antiporter (H:Na Is 1:1), periplasmatic, no gene assigned.
- Ammonium [periplasm] <=> Ammonium [cytosol]. Transport of Ammonium ion, periplasmatic, no gene assigned.
- Ammonium [extracellular space] <=> Ammonium [periplasm]. Ammonium diffusion extracellular to periplasm, no gene assigned.
- nickel [extracellular space] <=> nickel [periplasm]. nickel diffusion extracellular to periplasm, no gene assigned.
- ATP [cytosol] + Water [cytosol] + nickel [periplasm] => ADP [cytosol] + proton [cytosol] + nickel [cytosol] + hydrogenphosphate [cytosol]. nickel transport via ABC system, periplasmatic, no gene assigned.
- NMN [extracellular space] <=> NMN [periplasm]. NMN diffusion extracellular to periplasm, no gene assigned.
- NMN [periplasm] => NMN [cytosol]. NMN permease, periplasmatic, no gene assigned.
- Nitrite [extracellular space] <=> Nitrite [periplasm]. Nitrite diffusion extracellular to periplasm, no gene assigned.
- proton [periplasm] + Nitrite [periplasm] <=> proton [cytosol] + Nitrite [cytosol]. nitrite transport in via proton symport, reversible, periplasmatic, no gene assigned.
- Nitrate [extracellular space] <=> Nitrate [periplasm]. Nitrate diffusion extracellular to periplasm, no gene assigned.
- proton [periplasm] + Nitrate [periplasm] => proton [cytosol] + Nitrate [cytosol]. nitrate transport in via proton symport, periplasmatic, no gene assigned.
- O2 [periplasm] => O2 [cytosol]. O2 transport in via diffusion, periplasmatic, no gene assigned.
- O2 [extracellular space] <=> O2 [periplasm]. O2 diffusion extracellular to periplasm, no gene assigned.
- octadecanoate (n-C18:0) [extracellular space] <=> octadecanoate (n-C18:0) [periplasm]. octadecanoate (n-C18:0) diffusion extracellular to periplasm, no gene assigned.
- proton [periplasm] + octadecanoate (n-C18:0) [periplasm] => proton [cytosol] + octadecanoate (n-C18:0) [cytosol]. Octadecanoate transport via proton symport, periplasmatic, no gene assigned.
- oxalate(2-) [cytosol] => oxalate(2-) [periplasm]. Oxalate secretion by diffusion, periplasmatic, no gene assigned.
- oxalate(2-) [extracellular space] <=> oxalate(2-) [periplasm]. oxalate(2-) diffusion extracellular to periplasm, no gene assigned.
- phenylacetate [extracellular space] <=> phenylacetate [periplasm]. phenylacetate diffusion extracellular to periplasm, no gene assigned.
- proton [periplasm] + phenylacetate [periplasm] <=> proton [cytosol] + phenylacetate [cytosol]. phenylacetate transport in via proton symporter, periplasmatic, no gene assigned.
- Lead [extracellular space] <=> Lead [periplasm]. Lead diffusion extracellular to periplasm, no gene assigned.
- ATP [cytosol] + Water [cytosol] + Lead [cytosol] => ADP [cytosol] + proton [cytosol] + Lead [periplasm] + hydrogenphosphate [cytosol]. Lead (Pb+2) ABC transporter, periplasmatic, no gene assigned.
- Protoheme [extracellular space] <=> Protoheme [periplasm]. Protoheme diffusion extracellular to periplasm, no gene assigned.
- ATP [cytosol] + Water [cytosol] + Protoheme [periplasm] => ADP [cytosol] + proton [cytosol] + Protoheme [cytosol] + hydrogenphosphate [cytosol]. Heme transport via ABC system, periplasmatic, no gene assigned.
- L-phenylalanine [extracellular space] <=> L-phenylalanine [periplasm]. L-phenylalanine diffusion extracellular to periplasm, no gene assigned.
- proton [periplasm] + L-phenylalanine [periplasm] <=> proton [cytosol] + L-phenylalanine [cytosol]. L-phenylalanine reversible transport via proton symport, periplasmatic, no gene assigned.
- ATP [cytosol] + Water [cytosol] + hydrogenphosphate [periplasm] => ADP [cytosol] + proton [cytosol] + 2 hydrogenphosphate [cytosol]. phosphate transport via ABC system, periplasmatic, no gene assigned.
- proton [periplasm] + hydrogenphosphate [periplasm] => proton [cytosol] + hydrogenphosphate [cytosol]. PIt6b irreversible, periplasmatic, no gene assigned.
- 3 Sodium [periplasm] + hydrogenphosphate [periplasm] => 3 Sodium [cytosol] + hydrogenphosphate [cytosol]. PIt7ir, periplasmatic, no gene assigned.
- hydrogenphosphate [extracellular space] <=> hydrogenphosphate [periplasm]. hydrogenphosphate diffusion extracellular to periplasm, no gene assigned.
- (R)-Pantothenate [extracellular space] <=> (R)-Pantothenate [periplasm]. (R)-Pantothenate diffusion extracellular to periplasm, no gene assigned.
- Sodium [periplasm] + (R)-Pantothenate [periplasm] => Sodium [cytosol] + (R)-Pantothenate [cytosol]. Pantothenate sodium symporter, periplasmatic, no gene assigned.
- proton [cytosol] + Diphosphate [cytosol] => proton [periplasm] + Diphosphate [periplasm]. Diphosphate export via proton symport, periplasmatic, no gene assigned.
- Diphosphate [extracellular space] <=> Diphosphate [periplasm]. Diphosphate diffusion extracellular to periplasm, no gene assigned.
- Phenylpropanoate [extracellular space] <=> Phenylpropanoate [periplasm]. Phenylpropanoate diffusion extracellular to periplasm, no gene assigned.
- proton [periplasm] + Phenylpropanoate [periplasm] <=> proton [cytosol] + Phenylpropanoate [cytosol]. 3-phenylpropionate transport via proton symport, reversible, periplasmatic, no gene assigned.
- L-proline [extracellular space] <=> L-proline [periplasm]. L-proline diffusion extracellular to periplasm, no gene assigned.
- L-proline [periplasm] <=> L-proline [cytosol]. Transport of Proline via Pat4, periplasmatic, no gene assigned.
- ATP [cytosol] + Water [cytosol] + L-proline [periplasm] => ADP [cytosol] + proton [cytosol] + hydrogenphosphate [cytosol] + L-proline [cytosol]. L-proline transport via ABC system, periplasmatic, no gene assigned.
- proton [periplasm] + L-proline [periplasm] => proton [cytosol] + L-proline [cytosol]. L proline transport in via proton symport, periplasmatic, no gene assigned.
- Sodium [periplasm] + L-proline [periplasm] => Sodium [cytosol] + L-proline [cytosol]. Na+/Proline-L Symporter, periplasmatic, no gene assigned.
- Putrescine [extracellular space] <=> Putrescine [periplasm]. Putrescine diffusion extracellular to periplasm, no gene assigned.
- ATP [cytosol] + Water [cytosol] + Putrescine [periplasm] => ADP [cytosol] + proton [cytosol] + hydrogenphosphate [cytosol] + Putrescine [cytosol]. Putrescine-ABC transport, periplasmatic (EC 3.6.3.31), no gene assigned.
- proton [periplasm] + Putrescine [periplasm] => proton [cytosol] + Putrescine [cytosol]. putrescine transport in via proton symport, periplasmatic, no gene assigned.
- Raffinose [extracellular space] <=> Raffinose [periplasm]. Raffinose diffusion extracellular to periplasm, no gene assigned.
- ATP [cytosol] + Water [cytosol] + Raffinose [periplasm] => ADP [cytosol] + proton [cytosol] + hydrogenphosphate [cytosol] + Raffinose [cytosol]. raffinose transport via ABC system (import), periplasmatic, no gene assigned.
- D-ribose [extracellular space] <=> D-ribose [periplasm]. D-ribose diffusion extracellular to periplasm, no gene assigned.
- ATP [cytosol] + Water [cytosol] + D-ribose [periplasm] => ADP [cytosol] + proton [cytosol] + hydrogenphosphate [cytosol] + D-ribose [cytosol]. D-ribose transport via ABC system, periplasmatic (EC 3.6.3.17), no gene assigned.
- ATP [cytosol] + Water [cytosol] + D-ribose [cytosol] => ADP [cytosol] + proton [cytosol] + hydrogenphosphate [cytosol] + D-ribose [periplasm]. D-ribose transport out via ABC system, periplasmatic, no gene assigned.
- L-Rhamnose [extracellular space] <=> L-Rhamnose [periplasm]. L-Rhamnose diffusion extracellular to periplasm, no gene assigned.
- proton [periplasm] + L-Rhamnose [periplasm] <=> proton [cytosol] + L-Rhamnose [cytosol]. L-rhamnose transport via proton symport, periplasmatic, no gene assigned.
- Salicin [extracellular space] <=> Salicin [periplasm]. Salicin diffusion extracellular to periplasm, no gene assigned.
- Phosphoenolpyruvate [cytosol] + Salicin [periplasm] => Pyruvate [cytosol] + Salicin 6-phosphate [cytosol]. salicin transport via PEP:Pyr PTS, periplasmatic, no gene assigned.
- D-glucitol [extracellular space] <=> D-glucitol [periplasm]. D-glucitol diffusion extracellular to periplasm, no gene assigned.
- Phosphoenolpyruvate [cytosol] + D-glucitol [periplasm] => Pyruvate [cytosol] + D-Sorbitol 6-phosphate [cytosol]. D sorbitol transport via PEPPyr PTS, periplasmatic, no gene assigned.
- proton [periplasm] + D-glucitol [periplasm] <=> proton [cytosol] + D-glucitol [cytosol]. D sorbitol transport in via proton symport, periplasmatic, no gene assigned.
- D-serine [extracellular space] <=> D-serine [periplasm]. D-serine diffusion extracellular to periplasm, no gene assigned.
- proton [periplasm] + D-serine [periplasm] <=> proton [cytosol] + D-serine [cytosol]. d_Serine transport via proton symport, periplasmatic, no gene assigned.
- L-serine [extracellular space] <=> L-serine [periplasm]. L-serine diffusion extracellular to periplasm, no gene assigned.
- proton [periplasm] + L-serine [periplasm] <=> proton [cytosol] + L-serine [cytosol]. L-serine reversible transport via proton symport, periplasmatic, no gene assigned.
- Siroheme [extracellular space] <=> Siroheme [periplasm]. Siroheme diffusion extracellular to periplasm, no gene assigned.
- ATP [cytosol] + Water [cytosol] + Siroheme [periplasm] => ADP [cytosol] + proton [cytosol] + hydrogenphosphate [cytosol] + Siroheme [cytosol]. Siroheme transport via ABC system, periplasmatic, no gene assigned.
- sulfate [extracellular space] <=> sulfate [periplasm]. sulfate diffusion extracellular to periplasm, no gene assigned.
- proton [periplasm] + sulfate [periplasm] <=> proton [cytosol] + sulfate [cytosol]. sulfate transport in via proton symport, periplasmatic, no gene assigned.
- ATP [cytosol] + Water [cytosol] + sulfate [periplasm] => ADP [cytosol] + proton [cytosol] + hydrogenphosphate [cytosol] + sulfate [cytosol]. sulfate transport via ABC system, periplasmatic (EC 3.6.3.25), no gene assigned.
- Spermidine [extracellular space] <=> Spermidine [periplasm]. Spermidine diffusion extracellular to periplasm, no gene assigned.
- ATP [cytosol] + Water [cytosol] + Spermidine [periplasm] => ADP [cytosol] + proton [cytosol] + hydrogenphosphate [cytosol] + Spermidine [cytosol]. spermidine transport via ABC system, periplasmatic (EC 3.6.3.31), no gene assigned.
- Stachyose [extracellular space] <=> Stachyose [periplasm]. Stachyose diffusion extracellular to periplasm, no gene assigned.
- ATP [cytosol] + Water [cytosol] + Stachyose [periplasm] => ADP [cytosol] + proton [cytosol] + hydrogenphosphate [cytosol] + Stachyose [cytosol]. stachyose transport via ABC system (import), periplasmatic, no gene assigned.
- Sucrose [extracellular space] <=> Sucrose [periplasm]. Sucrose diffusion extracellular to periplasm, no gene assigned.
- Phosphoenolpyruvate [cytosol] + Sucrose [periplasm] => Pyruvate [cytosol] + Sucrose 6-phosphate [cytosol]. sucrose transport via PEP:Pyr PTS, periplasmatic, no gene assigned.
- sulfoacetate [extracellular space] <=> sulfoacetate [periplasm]. sulfoacetate diffusion extracellular to periplasm, no gene assigned.
- ATP [cytosol] + Water [cytosol] + sulfoacetate [periplasm] => ADP [cytosol] + proton [cytosol] + hydrogenphosphate [cytosol] + sulfoacetate [cytosol]. sulfoacetate transport via ABC system, periplasmatic, no gene assigned.
- Taurine [extracellular space] <=> Taurine [periplasm]. Taurine diffusion extracellular to periplasm, no gene assigned.
- ATP [cytosol] + Water [cytosol] + Taurine [periplasm] => ADP [cytosol] + proton [cytosol] + hydrogenphosphate [cytosol] + Taurine [cytosol]. taurine transport via ABC system, periplasmatic (EC 3.6.3.36), no gene assigned.
- Thiamin [extracellular space] <=> Thiamin [periplasm]. Thiamin diffusion extracellular to periplasm, no gene assigned.
- ATP [cytosol] + Water [cytosol] + Thiamin [periplasm] => ADP [cytosol] + proton [cytosol] + hydrogenphosphate [cytosol] + Thiamin [cytosol]. thiamine transport via ABC system, periplasmatic, no gene assigned.
- proton [cytosol] + Thiamin [periplasm] <=> proton [periplasm] + Thiamin [cytosol]. Thiamine Transport in via Proton Antiport, periplasmatic, no gene assigned.
- L-threonine [extracellular space] <=> L-threonine [periplasm]. L-threonine diffusion extracellular to periplasm, no gene assigned.
- proton [periplasm] + L-threonine [periplasm] <=> proton [cytosol] + L-threonine [cytosol]. L-threonine reversible transport via proton symport, periplasmatic, no gene assigned.
- Thymidine [extracellular space] <=> Thymidine [periplasm]. Thymidine diffusion extracellular to periplasm, no gene assigned.
- proton [periplasm] + Thymidine [periplasm] <=> proton [cytosol] + Thymidine [cytosol]. Thymidine Transport in via Proton Symport Reversible, periplasmatic, no gene assigned.
- Trehalose [extracellular space] <=> Trehalose [periplasm]. Trehalose diffusion extracellular to periplasm, no gene assigned.
- Phosphoenolpyruvate [cytosol] + Trehalose [periplasm] => Pyruvate [cytosol] + alpha,alpha-Trehalose 6-phosphate [cytosol]. trehalose transport via PEP:Pyr PTS, periplasmatic (EC 2.7.1.69), no gene assigned.
- L-tryptophan [extracellular space] <=> L-tryptophan [periplasm]. L-tryptophan diffusion extracellular to periplasm, no gene assigned.
- proton [periplasm] + L-tryptophan [periplasm] <=> proton [cytosol] + L-tryptophan [cytosol]. L-tryptophan reversible transport via proton symport, periplasmatic, no gene assigned.
- thiosulfate(2-) [extracellular space] <=> thiosulfate(2-) [periplasm]. thiosulfate(2-) diffusion extracellular to periplasm, no gene assigned.
- ATP [cytosol] + Water [cytosol] + thiosulfate(2-) [periplasm] => ADP [cytosol] + proton [cytosol] + hydrogenphosphate [cytosol] + thiosulfate(2-) [cytosol]. thiosulfate transport via ABC system, periplasmatic (EC 3.6.3.25), no gene assigned.
- tetradecanoate (n-C14:0) [extracellular space] <=> tetradecanoate (n-C14:0) [periplasm]. tetradecanoate (n-C14:0) diffusion extracellular to periplasm, no gene assigned.
- proton [periplasm] + tetradecanoate (n-C14:0) [periplasm] => proton [cytosol] + tetradecanoate (n-C14:0) [cytosol]. Tetradecanoate transport via proton symport, periplasmatic, no gene assigned.
- L-tyrosine [extracellular space] <=> L-tyrosine [periplasm]. L-tyrosine diffusion extracellular to periplasm, no gene assigned.
- proton [periplasm] + L-tyrosine [periplasm] <=> proton [cytosol] + L-tyrosine [cytosol]. L-tyrosine reversible transport via proton symport, periplasmatic, no gene assigned.
- uracil [extracellular space] <=> uracil [periplasm]. uracil diffusion extracellular to periplasm, no gene assigned.
- proton [periplasm] + uracil [periplasm] => proton [cytosol] + uracil [cytosol]. uracil transport in via proton symport, periplasmatic, no gene assigned.
- Uridine [extracellular space] <=> Uridine [periplasm]. Uridine diffusion extracellular to periplasm, no gene assigned.
- proton [periplasm] + Uridine [periplasm] <=> proton [cytosol] + Uridine [cytosol]. Uridine Transport in via Proton Symport Reversible, periplasmatic, no gene assigned.
- L-valine [extracellular space] <=> L-valine [periplasm]. L-valine diffusion extracellular to periplasm, no gene assigned.
- ATP [cytosol] + Water [cytosol] + L-valine [periplasm] => ADP [cytosol] + proton [cytosol] + hydrogenphosphate [cytosol] + L-valine [cytosol]. L-valine transport via ABC system, periplasmatic, no gene assigned.
- proton [periplasm] + L-valine [periplasm] <=> proton [cytosol] + L-valine [cytosol]. L-valine reversible transport via proton symport, periplasmatic, no gene assigned.
- Xanthine [extracellular space] <=> Xanthine [periplasm]. Xanthine diffusion extracellular to periplasm, no gene assigned.
- proton [periplasm] + Xanthine [periplasm] => proton [cytosol] + Xanthine [cytosol]. xanthine transport in via proton symport, periplasmatic, no gene assigned.
- xanthosine [extracellular space] <=> xanthosine [periplasm]. xanthosine diffusion extracellular to periplasm, no gene assigned.
- proton [periplasm] + xanthosine [periplasm] <=> proton [cytosol] + xanthosine [cytosol]. Xanthosine transport via proton symport (periplasm), periplasmatic, no gene assigned.
- aldehydo-D-xylose [extracellular space] <=> aldehydo-D-xylose [periplasm]. aldehydo-D-xylose diffusion extracellular to periplasm, no gene assigned.
- ATP [cytosol] + Water [cytosol] + aldehydo-D-xylose [periplasm] => ADP [cytosol] + proton [cytosol] + hydrogenphosphate [cytosol] + aldehydo-D-xylose [cytosol]. D-xylose transport via ABC system, periplasmatic, no gene assigned.
- aldehydo-D-xylose [periplasm] <=> aldehydo-D-xylose [cytosol]. D-Xylose Reversible Transport, periplasmatic, no gene assigned.
- Zinc [extracellular space] <=> Zinc [periplasm]. Zinc diffusion extracellular to periplasm, no gene assigned.
- ATP [cytosol] + Water [cytosol] + Zinc [periplasm] => ADP [cytosol] + proton [cytosol] + hydrogenphosphate [cytosol] + Zinc [cytosol]. zinc transport via ABC system, periplasmatic (EC 3.6.3.5), no gene assigned.

Subsystem: Transport, periplasmatic